Organism: Citrus clementina
Source: MapMan bin assignment (PLAZA 5.0)

Genes assigned to this bin (1):
- LOC18049185 (ethylene-responsive transcription factor-like protein At4g13040)

MapMan bin: RNA biosynthesis > transcriptional regulation > AP2/ERF  transcription factor superfamily > transcription factor (APD1)
Identifier: 15.5.7.4
Parent bin: RNA biosynthesis > transcriptional regulation > AP2/ERF  transcription factor superfamily
